Threonine biosynthesis in Frigidibacter mobilis cai42

Genome GCF_001620265.1 (Alphaproteobacteria); 2 of 3 orthologous groups present.

- SrkA, Homoserine kinase (COG2334; EC 2.7.1.39): AKL17_RS04015 (WP_066809990.1, 181 aa), AKL17_RS05880 (WP_066811624.1, 244 aa)
  L-homoserine + ATP = O-phospho-L-homoserine + ADP + H(+)
- ThrC, Threonine synthase (COG0498; EC 4.2.3.1): AKL17_RS16545 (WP_066815337.1, 463 aa)
  O-phospho-L-homoserine + H2O = L-threonine + phosphate
Not found in this genome: ThrB (COG0083)
